Organism: Oryza sativa ssp. indica
Source: MapMan bin assignment (PLAZA 5.0)

Genes assigned to this bin (1):
- OsR498G0306653600.01

MapMan bin: Amino acid metabolism > biosynthesis > glutamate family > glutamate-derived amino acids > proline > alternative pathway > ornithine aminotransferase
Identifier: 4.1.1.1.4.2.2
Parent bin: Amino acid metabolism > biosynthesis > glutamate family > glutamate-derived amino acids > proline > alternative pathway
